Ascorbate and aldarate metabolism - Actinomycetospora sp. NBC_00405
KEGG pathway acty00053
Organism: Actinomycetospora sp. NBC_00405 (Prokaryotes > Bacteria > Actinomycetota > Actinomycetospora)
The steps and any description are KEGG's general ones. This genome's genes are matched to them by orthology.
Class: Metabolism > Carbohydrate metabolism

[Reactions]
  UDP-glucose => UDP-glucuronate. UDP-glucose + H2O + 2 NAD+ <=> UDP-glucuronate + 2 NADH + 2 H+ (R00286, EC 1.1.1.22). Catalysed by UDPglucose 6-dehydrogenase: OG774_25675.
  L-Gulonate <=> L-Gulono-1,4-lactone. L-Gulono-1,4-lactone + H2O <=> L-Gulonate (R02933, EC 3.1.1.17). Catalysed by gluconolactonase: OG774_01025.
  D-Glucuronolactone <=> D-Glucarate. D-Glucuronolactone + NAD+ + 2 H2O <=> D-Glucarate + NADH + H+ (R02957, EC 1.2.1.3). Catalysed by aldehyde dehydrogenase (NAD+): OG774_00100, OG774_13815.
  2,5-Dioxopentanoate <=> 2-Oxoglutarate. 2,5-Dioxopentanoate + NADP+ + H2O <=> 2-Oxoglutarate + NADPH + H+ (R00264, EC 1.2.1.3). Catalysed by aldehyde dehydrogenase (NAD+): OG774_00100, OG774_13815.
  D-Galacturonate => D-Galactaro-1,5-lactone. D-Galacturonate + NAD+ <=> D-Galactaro-1,5-lactone + NADH + H+ (R10841, EC 1.1.1.203). Catalysed by uronate dehydrogenase: OG774_25190.
